Exopolysaccharide biosynthesis - Acinetobacter chenhuanii
KEGG pathway achu00543
Organism: Acinetobacter chenhuanii (Prokaryotes > Bacteria > other Gammaproteobacteria > Acinetobacter)
Projected from a reference pathway through KEGG orthologs, so not all of it need apply to this organism.
Only part of this genome's gene assignments is listed here.
Class: Metabolism > Glycan biosynthesis and metabolism

Genes
  cysE (ABLB96_13155): serine O-acetyltransferase [K00640; EC 2.3.1.30]
  epsC (ABLB96_13430): serine O-acetyltransferase [K00640; EC 2.3.1.30]
  pgaC (ABLB96_07315): poly-beta-1,6-N-acetyl-D-glucosamine synthase [K11936; EC 2.4.1.-]
  pgaC (ABLB96_09185): poly-beta-1,6-N-acetyl-D-glucosamine synthase [K11936; EC 2.4.1.-]
